Gamma-glutamyl cycle

Organism: Ostreococcus lucimarinus
Source: Plant Reactome R-OLU-1119342

Inferred computationally, by protein orthology, from the curated rice pathway; names of forms and residue numbers follow that pathway's proteins.

Parent pathway: Cofactor biosyntheses

Steps in order:

(1) 5-oxoprolinase (ATP-hydrolysing)
OPRO + H2O + ATP -> L-Glu + Pi + ADP
Location: cytosol
Enzyme or catalyst: OSTLU_12616, 5-oxoprolinase (ATP-hydrolyzing) activity (EC 3.5.2.9)
Where:
  OPRO = 5-oxo-L-prolinate
  L-Glu = L-glutamate(1-)
Followed by: step 2

(2) Glutamate--cysteine ligase
L-Cys + L-Glu + ATP -> gGluCys + Pi + ADP
Location: cytosol
Enzyme or catalyst: GSC2, glutamate-cysteine ligase activity (EC 6.3.2.2)
Where:
  L-Cys = L-cysteine zwitterion
  gGluCys = L-gamma-glutamyl-L-cysteinate(1-)
Followed by: step 3

(3) glutathione synthetase
gGluCys + ATP + Gly -> GSH + Pi + ADP
Location: cytosol
Enzyme or catalyst: GSH1, glutathione synthase activity (EC 6.3.2.3)
Where:
  Gly = glycine zwitterion
  GSH = glutathionate(1-)

Participating genes (3): GSC2, GSH1, OSTLU_12616